L-methionine biosynthesis via de novo pathway in Panacibacter ginsenosidivorans

Class: Amino-acid biosynthesis. Proteins placed by automatic annotation (unreviewed entries).

Sub-pathway: L-homocysteine from O-succinyl-L-homoserine
Step 1 of 1. Genes: metZ (FRZ67_21640, A0A5B8VE71)
  O-succinyl-L-homoserine + hydrogen sulfide = L-homocysteine + succinate [RHEA:27826]

Sub-pathway: L-homoserine from L-aspartate
Step 1 of 3: aspartate kinase (EC 2.7.2.4). Genes: FRZ67_00330 (A0A5B8V524), FRZ67_22395 (A0A5B8VFY2)
  L-aspartate + ATP = 4-phospho-L-aspartate + ADP [RHEA:23776]
Step 1 of 3: aspartate kinase (EC 2.7.2.4); homoserine dehydrogenase (EC 1.1.1.3). Genes: thrA (FRZ67_04215, A0A5B8V4X7)
  L-aspartate + ATP = 4-phospho-L-aspartate + ADP [RHEA:23776]
  L-homoserine + NAD(+) = L-aspartate 4-semialdehyde + NADH + H(+) [RHEA:15757]
  L-homoserine + NADP(+) = L-aspartate 4-semialdehyde + NADPH + H(+) [RHEA:15761]
Step 2 of 3: aspartate-semialdehyde dehydrogenase (EC 1.2.1.11). Genes: asd (FRZ67_14485, A0A5B8VBR3)
  L-aspartate 4-semialdehyde + phosphate + NADP(+) = 4-phospho-L-aspartate + NADPH + H(+) [RHEA:24284]
Step 3 of 3: homoserine dehydrogenase (EC 1.1.1.3). Genes: FRZ67_00695 (A0A5B8V3Y7)
  L-homoserine + NADP(+) = L-aspartate 4-semialdehyde + NADPH + H(+) [RHEA:15761]

Sub-pathway: L-methionine from L-homocysteine (MetH route)
Step 1 of 1: methionine synthase (EC 2.1.1.13). Genes: metH (FRZ67_15030, A0A5B8VC00)
  (6S)-5-methyl-5,6,7,8-tetrahydrofolate + L-homocysteine = (6S)-5,6,7,8-tetrahydrofolate + L-methionine [RHEA:11172]

Sub-pathway: O-acetyl-L-homoserine from L-homoserine
Step 1 of 1: homoserine O-acetyltransferase (EC 2.3.1.31). Genes: metX (FRZ67_00700, A0A5B8V391)
  L-homoserine + acetyl-CoA = O-acetyl-L-homoserine + CoA [RHEA:13701]
